Organism: Puccinia sorghi. Proteins placed by automatic annotation (unreviewed entries).

Sub-pathway: (R)-lactate from methylglyoxal
Step 2 of 2: hydroxyacylglutathione hydrolase (EC 3.1.2.6). Genes: VP01_1173g1 (A0A0L6VR77)
  an S-(2-hydroxyacyl)glutathione + H2O = a 2-hydroxy carboxylate + glutathione + H(+) [RHEA:21864]

Pathway: methylglyoxal degradation (secondary metabolite metabolism) in Puccinia sorghi.
